A KEGG organism pathway
Organism: Arcobacter aquimarinus (Prokaryotes > Bacteria > Campylobacterota > Arcobacter)
The steps and any description are KEGG's general ones. This genome's genes are matched to them by orthology.

[Reaction sequence 1]
Step 1: L-Valine <=> 3-Methyl-2-oxobutanoic acid. L-Valine + 2-Oxoglutarate <=> 3-Methyl-2-oxobutanoic acid + L-Glutamate (R01214, EC 2.6.1.42). Catalysed by branched-chain amino acid aminotransferase: ilvE (AAQM_0127).
Step 2: 3-Methyl-2-oxobutanoic acid => 2-Dehydropantoate. 5,10-Methylenetetrahydrofolate + 3-Methyl-2-oxobutanoic acid + H2O <=> Tetrahydrofolate + 2-Dehydropantoate (R01226, EC 2.1.2.11). Catalysed by 3-methyl-2-oxobutanoate hydroxymethyltransferase: panB (AAQM_1942).
Step 3: 2-Dehydropantoate <=> (R)-Pantoate. (R)-Pantoate + NADP+ <=> 2-Dehydropantoate + NADPH + H+ (R02472, EC 1.1.1.169). Catalysed by 2-dehydropantoate 2-reductase: panE (AAQM_0987).
Step 4: New starting compound: L-Aspartate => beta-Alanine. L-Aspartate <=> beta-Alanine + CO2 (R00489, EC 4.1.1.11). Catalysed by aspartate 1-decarboxylase: panD (AAQM_0491).
Step 5: (R)-Pantoate + beta-Alanine => Pantothenate. ATP + (R)-Pantoate + beta-Alanine <=> AMP + Diphosphate + Pantothenate (R02473, EC 6.3.2.1). Catalysed by pantoate--beta-alanine ligase: panC (AAQM_0283).

[Reaction sequence 2]
Step 1: Pantothenate => D-4'-Phosphopantothenate. ATP + Pantothenate <=> ADP + D-4'-Phosphopantothenate (R03018, EC 2.7.1.33). Catalysed by type III pantothenate kinase: coaX (AAQM_0390).
Step 2: D-4'-Phosphopantothenate => (R)-4'-Phosphopantothenoyl-L-cysteine. CTP + D-4'-Phosphopantothenate + L-Cysteine <=> CMP + Diphosphate + (R)-4'-Phosphopantothenoyl-L-cysteine (R04231, EC 6.3.2.5). Catalysed by phosphopantothenoylcysteine decarboxylase / phosphopantothenate---cysteine ligase: dfp (AAQM_2363).
Step 3: (R)-4'-Phosphopantothenoyl-L-cysteine => Pantetheine 4'-phosphate. (R)-4'-Phosphopantothenoyl-L-cysteine <=> Pantetheine 4'-phosphate + CO2 (R03269, EC 4.1.1.36). Catalysed by phosphopantothenoylcysteine decarboxylase / phosphopantothenate---cysteine ligase: dfp.
Step 4: Pantetheine 4'-phosphate <=> Dephospho-CoA. ATP + Pantetheine 4'-phosphate <=> Diphosphate + Dephospho-CoA (R03035, EC 2.7.7.3). Catalysed by pantetheine-phosphate adenylyltransferase: coaD (AAQM_1063).
Step 5: Dephospho-CoA => CoA. ATP + Dephospho-CoA <=> ADP + CoA (R00130, EC 2.7.1.24). Catalysed by dephospho-CoA kinase: coaE (AAQM_0102).

[Further reactions]
* CoA + Apo-[acyl-carrier protein] => Acyl-carrier protein + Adenosine 3',5'-bisphosphate. CoA + Apo-[acyl-carrier protein] <=> Adenosine 3',5'-bisphosphate + Acyl-carrier protein (R01625, EC 2.7.8.7). Catalysed by holo-[acyl-carrier protein] synthase: acpS (AAQM_0285).
* Acyl-carrier protein => Pantetheine 4'-phosphate + Apo-[acyl-carrier protein]. Acyl-carrier protein + H2O <=> Pantetheine 4'-phosphate + Apo-[acyl-carrier protein] (R01623, EC 3.1.4.14). Catalysed by acyl carrier protein phosphodiesterase: AAQM_1343.
* Pyruvate => (S)-2-Acetolactate. (S)-2-Acetolactate + CO2 <=> 2 Pyruvate (R00226, EC 2.2.1.6). Catalysed by acetolactate synthase I/II/III large subunit: ilvI (AAQM_1225), AAQM_2029, als (AAQM_2482); acetolactate synthase I/III small subunit: ilvH (AAQM_1226).
* (S)-2-Acetolactate => (R)-2,3-Dihydroxy-3-methylbutanoate. (R)-2,3-Dihydroxy-3-methylbutanoate + NADP+ <=> (S)-2-Acetolactate + NADPH + H+ (R04439, EC 1.1.1.86). Catalysed by ketol-acid reductoisomerase: ilvC (AAQM_0301).
* (R)-2,3-Dihydroxy-3-methylbutanoate => 3-Methyl-2-oxobutanoic acid. (R)-2,3-Dihydroxy-3-methylbutanoate <=> 3-Methyl-2-oxobutanoic acid + H2O (R04441, EC 4.2.1.9). Catalysed by dihydroxy-acid dehydratase: ilvD (AAQM_2318).
* Pantetheine => Pantetheine 4'-phosphate. ATP + Pantetheine <=> ADP + Pantetheine 4'-phosphate (R02971, EC 2.7.1.33). Catalysed by type III pantothenate kinase: coaX.
* N-((R)-Pantothenoyl)-L-cysteine => (R)-4'-Phosphopantothenoyl-L-cysteine. ATP + N-((R)-Pantothenoyl)-L-cysteine <=> ADP + (R)-4'-Phosphopantothenoyl-L-cysteine (R04391, EC 2.7.1.33). Catalysed by type III pantothenate kinase: coaX.

This pathway is Pantothenate and CoA biosynthesis - Arcobacter aquimarinus.
KEGG pathway aaqi00770
Class: Metabolism > Metabolism of cofactors and vitamins

[Modules complete in this genome]
* Valine/isoleucine biosynthesis, pyruvate => valine / 2-oxobutanoate => isoleucine (M00019)
* Pantothenate biosynthesis, valine/L-aspartate => pantothenate (M00119)
* Coenzyme A biosynthesis, pantothenate => CoA (M00120)
